Organism: Saccharum spontaneum
Source: MapMan bin assignment (PLAZA 5.0)

Genes assigned to this bin (3):
- Sspon.04G0020570-1A
- Sspon.04G0020570-2B
- Sspon.04G0020570-3D

MapMan bin: Multi-process regulation > Rop-GTPase regulatory system > GTPase interactive protein kinase (NCRK)
Identifier: 27.4.6
Parent bin: Multi-process regulation > Rop-GTPase regulatory system
